Cellulose Metabolism in Glycomyces tenuis DSM 44171
Subsystem of EMBL GEMs Glycomyces tenuis DSM 44171, a genome-scale metabolic model of Glycomyces tenuis DSM 44171. It holds 3 reactions and 1 gene.
The model file names no subsystems; reactions are grouped by the subsystem or pathway that their identifiers have in BiGG, VMH, KEGG or MetaCyc, so a group may be only a fragment of its pathway.

1. Celluase (CELASE1)
   H2O + Cellulose (n=4 repeating units) -> 2 Cellobiose  (cytosol)

2. Celluase (CELASE2)
   2 H2O + Cellulose (n=6 repeating units) -> 3 Cellobiose  (cytosol)

3. Endoglucanase (beta-1,4 glc) (extracellular) (EGLUCe)
   124 H2O + Celluose (n=500 repeating units, beta-1,4 glc) -> 125 Cellulose (n=4 repeating units)  (extracellular space)
   Genes: WP_035704041.1